Protein homeostasis > ubiquitin-proteasome system > ubiquitin-fold protein conjugation > SUMO conjugation (sumoylation) > SUMO chain-forming-ligase E4 enzyme (PIAL)
Zoysia japonica ssp. nagirizaki, MapMan bin assignment (PLAZA 5.0)

Identifier: 19.2.2.2.5
Parent bin: Protein homeostasis > ubiquitin-proteasome system > ubiquitin-fold protein conjugation > SUMO conjugation (sumoylation)

Genes assigned to this bin (1):
- Zjn_sc00004.1.g02840.1.sm.mkhc
